Organism: Homo sapiens
Category: Metabolite Pathway / Metabolic

## Summary
2-Hydroxydecanoylcarnitine is an acylcarnitine. The general role of acylcarnitines is to transport acyl-groups, organic acids and fatty acids, from the cytoplasm into the mitochondria so that they can be broken down to produce energy. As part of this process, 2-hydroxydecanoic acid is first transported into the cell via the long-chain fatty acid transport protein 1 (FATP1). Once inside the cell it undergoes a reaction to form an acyl-CoA derivative called 2-hydroxydecanoyl-CoA. This reaction is facilitated by the long-chain fatty-acid CoA ligase 1 protein, which adds a CoA moiety to appropriate acyl groups. Many acyl-CoA groups will then further react with other zwitterionic compounds such as carnitine (to form acylcarnitines) and amino acids (to form acyl amides). The carnitine needed to form acylcarnitines inside the cell is transported into the cell by the organic cation/carnitine transporter 2. In forming an acylcarnitine derivative, 2-hydroxydecanoyl-CoA reacts with L-carnitine to form 2-hydroxydecanoylcarnitine. This reaction is catalyzed by carnitine O-palmitoyltransferase. This enzyme resides in the mitochondrial outer membrane. While this reaction takes place, the 2-hydroxydecanoylcarnitine is moved into the mitochondrial intermembrane space. Following the reaction, the newly synthesized acylcarnitine is transported into the mitochondrial matrix by a mitochondrial carnitine/acylcarnitine carrier protein found in the mitochondrial inner membrane. Once in the matrix, 2-hydroxydecanoylcarnitine can react with the carnitine O-palmitoyltransferase 2 enzyme found in the mitochondrial inner membrane to once again form 2-hydroxydecanoyl-CoA and L-carnitine. 2-Hydroxydecanoyl-CoA then enters into the mitochondrial beta-oxidation pathway to form aceytl-CoA. Acetyl-CoA can go on to enter the TCA cycle, or it can react with L-carnitine to form L-acetylcarnitine in a reaction catalyzed by Carnitine O-acetyltransferase. This reaction can occur in both directions, and L-acetylcarnitine and CoA can react to form acetyl-CoA and L-carnitine in certain circumstances. Finally, acetyl-CoA in the cytosol can be catalyzed by acetyl-CoA carboxylase 1 to form malonyl-CoA, which inhibits the action of carnitine O-palmitoyltransferase 1, thereby preventing 2-hydroxydecanoylcarnitine from forming and thereby preventing it from being transported into the mitochondria.

## Proteins
Carnitine O-palmitoyltransferase 1, liver isoform (CPT1A, P50416); Long-chain fatty acid transport protein 1 (SLC27A1, Q6PCB7); Mitochondrial carnitine/acylcarnitine carrier protein (SLC25A20, O43772); Long-chain-fatty-acid--CoA ligase 1 (ACSL1, P33121); Acetyl-CoA carboxylase 1 (ACACA, Q13085); Malonyl-CoA decarboxylase, mitochondrial (MLYCD, O95822); Carnitine O-palmitoyltransferase 2, mitochondrial (CPT2, P23786); Carnitine O-acetyltransferase (CRAT, P43155); Transporter

## Genes in the diagram
SLC22A5

## Compounds and other labels in the diagram
Acetyl-CoA; Adenosine monophosphate; Adenosine triphosphate; Biotin; Carbon dioxide; Coenzyme A; Fatty Acids; L-Acetylcarnitine; L-Carnitine; Magnesium; Malonyl-CoA; Manganese; Pyrophosphate

## Reactions among these elements
1. Malonyl-CoA => Acetyl-CoA + Carbon dioxide; catalysed by Malonyl-CoA decarboxylase, mitochondrial (MLYCD)
2. Acetyl-CoA + L-Carnitine <=> L-Acetylcarnitine + Coenzyme A; catalysed by Carnitine O-acetyltransferase (CRAT)
3. L-Acetylcarnitine + L-Carnitine => Acetyl-CoA + Coenzyme A; catalysed by Carnitine O-acetyltransferase (CRAT)
4. Acetyl-CoA => Malonyl-CoA; catalysed by Acetyl-CoA carboxylase 1 (ACACA)

## References
PMID 1607358, PMID 8584017, PMID 14702039, PMID 12189492, PMID 7892212

Pathway: Acylcarnitine 2-Hydroxydecanoylcarnitine (SMP0123852, PW125308)